Pathway: Novobiocin biosynthesis - Pantoea eucrina
KEGG pathway per00401
Organism: Pantoea eucrina (Prokaryotes > Bacteria > Enterobacteria > Pantoea)
Projected from a reference pathway through KEGG orthologs, so not all of it need apply to this organism.
Class: Metabolism > Biosynthesis of other secondary metabolites

Reactions
  L-Tyrosine <=> 3-(4-Hydroxyphenyl)pyruvate. L-Tyrosine + 2-Oxoglutarate <=> 3-(4-Hydroxyphenyl)pyruvate + L-Glutamate (R00734, EC 2.6.1.1, 2.6.1.57, 2.6.1.9). Catalysed by aspartate aminotransferase: LAC65_05540; histidinol-phosphate aminotransferase: hisC (LAC65_09815); aromatic-amino-acid transaminase: LAC65_01190.
  Prephenate => 3-(4-Hydroxyphenyl)pyruvate. Prephenate + NAD+ <=> 3-(4-Hydroxyphenyl)pyruvate + CO2 + NADH + H+ (R01728, EC 1.3.1.12). Catalysed by chorismate mutase / prephenate dehydrogenase: tyrA (LAC65_12360).
